pyridoxal 5'-phosphate biosynthesis II

Organism: Camellia sinensis
Source: TeaCyc enzyme list, placed on PMN pathways by enzyme name (computationally predicted pathway/genome database)

Steps:
1. aldehydo-D-ribose 5-phosphate + D-glyceraldehyde 3-phosphate + L-glutamine => H+ + pyridoxal 5'-phosphate + L-glutamate + phosphate + 3 H2O (EC 4.3.3.6; RXN-11322)
   enzyme: pyridoxal 5'-phosphate synthase, encoded by CSS0021937, CSS0024254, CSS0046450, CSS0050161, CSS0039600

Genes (5): CSS0021937, CSS0024254, CSS0046450, CSS0050161, CSS0039600

Identifier: PWY-6466
Synonyms: vitamin B6 biosynthesis
Pathway class: Vitamin B6 Biosynthesis
Linked pathways: pyridoxal 5'-phosphate -> 4-amino-2-methyl-5-diphosphomethylpyrimidine biosynthesis II; D-glyceraldehyde 3-phosphate -> Glycolysis; D-ribose 5-phosphate -> pentose phosphate pathway (non-oxidative branch); L-glutamine -> L-glutamine biosynthesis I
Evidence in the reference record: experimental
References: PMID 20919991, 15771487, 16157873, 19523954, 14764090, 12271461, 12649274, 9791124

Summary (from the reference record of this pathway):
Pyridoxal-5'-phosphate (PLP, vitamin B6) is an essential cofactor in all living systems [PMID 7748903]. It plays an important role in amino acid and carbohydrate metabolism and has also been implicated in singlet oxygen resistance [PMID 11701851]. Some anaerobic bacteria, such as E. coli, synthsize pyridoxal 5'-phosphate from D-erythrose-4-phosphate and 1-deoxy-D-xylulose 5-phosphate in a multistep pathway, as described in pyridoxal 5'-phosphate biosynthesis I in MetaCyc. However, most bacteria, as well as archaebacteria, fungi, and plants synthesize PLP in a single complex reaction, as described in here. The reaction is catalyzed by the pyridoxal 5'-phosphate synthase complex, a dimeric complex that includes two different subunits [PMID 16030023]. The glutamine hydrolase subunit (encoded by pdxT) catalyzes the hydrolysis of L-glutamine, producing L-glutamate and ammonia [PMID 14585832]. The ammonia is not released from the enzyme - instead, it is channeled to the active site of the synthase subunit (pdxS) by a 100Å tunnel. The synthase subunit (Pdx1, pdxS) condenses the ammonium with D-ribose-5-phosphate and D-glyceraldehyde-3-phosphate in a complex series of reactions and produces pyridoxal 5'-phosphate [PMID 18271580]. The purified proteins have been used in vitro in a reconstituted system [PMID 15771487], and a detailed model for the enzyme's mechanism has been suggested [PMID 17189272, 18271580, 18260082, 18516049].
